# Protein biosynthesis > organelle machinery > translation termination > peptide chain release factor (PrfB)

Organism: Carica papaya
Source: MapMan bin assignment (PLAZA 5.0)

Genes assigned to this bin (3):
- Cpa.g.sc120.14
- Cpa.g.sc123.43
- Cpa.g.sc48.155

Identifier: 17.7.5.2
Parent bin: Protein biosynthesis > organelle machinery > translation termination
